EMBL GEMs Microlunatus phosphovorus NM 1: 4 hydroxyphenylacetate catabolism
Organism: Microlunatus phosphovorus NM 1
5 reactions and 3 genes.
The model file names no subsystems; reactions are grouped by the subsystem or pathway that their identifiers have in BiGG, VMH, KEGG or MetaCyc, so a group may be only a fragment of its pathway.

1. 4 hydroxyphenylacetate 3 monooxygenase nadh (HPA3MO), EC 1.14.14.9
   H+ + Nicotinamide adenine dinucleotide - reduced + O2 + 4-Hydroxyphenylacetate => H2O + Nicotinamide adenine dinucleotide + 3-4-Dihydroxyphenylacetate  (cytosol)
   Genes: WP_049804702.1

2. 3 4 dihydroxyphenylacetate 2 3 dioxygenase (DHPDO), EC 1.13.11.15
   O2 + 3-4-Dihydroxyphenylacetate => H+ + 2-Hydroxy-5-carboxymethylmuconate-Semialdehyde  (cytosol)

3. 4 carboxy 2 hydroxymuconate 6 semialdehyde dehydrogenase (CMCMSAD), EC 1.2.1.60
   H2O + Nicotinamide adenine dinucleotide + 2-Hydroxy-5-carboxymethylmuconate-Semialdehyde => 2 H+ + Nicotinamide adenine dinucleotide - reduced + 5-Carboxymethyl-2-hydroxymuconate  (cytosol)

4. 5 carboxymethyl 2 hydroxymuconate delta isomerase (CMHMI), EC 5.3.3.10
   5-Carboxymethyl-2-hydroxymuconate => 5-Carboxy-2-oxohept-3-enedioate  (cytosol)

5. 5 carboxy 2 oxohept 3 enedioate decarboxylation (OPTCCL)
   H+ + 5-Carboxy-2-oxohept-3-enedioate => CO2 + 2-Hydroxyhepta-2-4-dienedioate  (cytosol)
   Genes: WP_013861658.1 or WP_013862733.1

Genes: WP_049804702.1, WP_013861658.1, WP_013862733.1